One subsystem of EMBL GEMs Litoreibacter albidus DSM 26922, a genome-scale metabolic model of Litoreibacter albidus DSM 26922: 12 reactions and 16 genes.
The model file names no subsystems; reactions are grouped by the subsystem or pathway that their identifiers have in BiGG, VMH, KEGG or MetaCyc, so a group may be only a fragment of its pathway.

1. Aspartate kinase, EC 2.7.2.4
   L-Aspartate + ATP ⇌ 4-Phospho-L-aspartate + ADP  (cytosol)
   Genes: WP_089943454.1

2. Aspartate-semialdehyde dehydrogenase, EC 1.2.1.11
   L-Aspartate 4-semialdehyde + Nicotinamide adenine dinucleotide phosphate + Phosphate ⇌ 4-Phospho-L-aspartate + H+ + Nicotinamide adenine dinucleotide phosphate - reduced  (cytosol)
   Genes: WP_089946482.1

3. L-allo-threonine dehydrogenase, EC 1.1.1.381
   L-Allo-threonine + Nicotinamide adenine dinucleotide phosphate ⇌ L-2-Amino-3-oxobutanoate + H+ + Nicotinamide adenine dinucleotide phosphate - reduced  (cytosol)

4. Homoserine dehydrogenase (NADPH), EC 1.1.1.3
   L-Homoserine + Nicotinamide adenine dinucleotide phosphate ⇌ L-Aspartate 4-semialdehyde + H+ + Nicotinamide adenine dinucleotide phosphate - reduced  (cytosol)
   Genes: WP_089947183.1

5. Dihydrodipicolinate synthase
   L-Aspartate 4-semialdehyde + Pyruvate → 2,3-Dihydrodipicolinate + H+ + 2 H2O  (cytosol)
   Genes: WP_089946206.1 or WP_089947715.1 or WP_089947934.1

6. Dihydrodipicolinate reductase (NADPH), EC 1.3.1.26
   2,3-Dihydrodipicolinate + H+ + Nicotinamide adenine dinucleotide phosphate - reduced → Nicotinamide adenine dinucleotide phosphate + 2,3,4,5-Tetrahydrodipicolinate  (cytosol)
   Genes: WP_089948090.1

7. Tetrahydrodipicolinate succinylase, EC 2.3.1.117
   H2O + Succinyl-CoA + 2,3,4,5-Tetrahydrodipicolinate → Coenzyme A + N-Succinyl-2-L-amino-6-oxoheptanedioate  (cytosol)
   Genes: WP_089946439.1 or WP_089946504.1

8. Succinyldiaminopimelate transaminase, EC 2.6.1.17
   2-Oxoglutarate + N-Succinyl-LL-2,6-diaminoheptanedioate ⇌ L-Glutamate + N-Succinyl-2-L-amino-6-oxoheptanedioate  (cytosol)
   Genes: WP_089943777.1 or WP_089948051.1 or WP_089949105.1

9. Succinyl-diaminopimelate desuccinylase, EC 3.5.1.18
   H2O + N-Succinyl-LL-2,6-diaminoheptanedioate → LL-2,6-Diaminoheptanedioate + Succinate  (cytosol)
   Genes: WP_089946434.1

10. Diaminopimelate epimerase, EC 5.1.1.7
   LL-2,6-Diaminoheptanedioate ⇌ Meso-2,6-Diaminoheptanedioate  (cytosol)
   Genes: WP_089946674.1

11. Diaminopimelate decarboxylase, EC 4.1.1.20
   Meso-2,6-Diaminoheptanedioate + H+ → CO2 + L-Lysine  (cytosol)
   Genes: WP_089945837.1

12. Threonine synthase, EC 4.2.3.1
   H2O + O-Phospho-L-homoserine → Phosphate + L-Threonine  (cytosol)
   Genes: WP_089943420.1

Genes: WP_089946482.1, WP_089943454.1, WP_089945837.1, WP_089946674.1, WP_089948090.1, WP_089946206.1, WP_089947715.1, WP_089947934.1, WP_089947183.1, WP_089946434.1, WP_089943777.1, WP_089948051.1, WP_089949105.1, WP_089946439.1, WP_089946504.1, WP_089943420.1

Subsystem: Threonine and Lysine Metabolism